A KEGG organism pathway
Organism: Pseudodesulfovibrio methanolicus (Prokaryotes > Bacteria > Thermodesulfobacteriota > Pseudodesulfovibrio)
The steps and any description are KEGG's general ones. This genome's genes are matched to them by orthology.
Only part of this genome's gene assignments is listed here.

[Reaction sequence 1 (genes listed for only part of it)]
1) L-Valine <=> 3-Methyl-2-oxobutanoic acid. L-Valine + 2-Oxoglutarate <=> 3-Methyl-2-oxobutanoic acid + L-Glutamate (R01214, EC 2.6.1.42). Catalysed by branched-chain amino acid aminotransferase: V8V93_13430.
2) 3-Methyl-2-oxobutanoic acid => 2-Dehydropantoate. 5,10-Methylenetetrahydrofolate + 3-Methyl-2-oxobutanoic acid + H2O <=> Tetrahydrofolate + 2-Dehydropantoate (R01226, EC 2.1.2.11). Catalysed by 3-methyl-2-oxobutanoate hydroxymethyltransferase: panB (V8V93_00655).
3) 2-Dehydropantoate <=> (R)-Pantoate. Reaction R02472.
4) New starting compound: L-Aspartate => beta-Alanine. L-Aspartate <=> beta-Alanine + CO2 (R00489, EC 4.1.1.11). Catalysed by aspartate 1-decarboxylase: panD (V8V93_08025).
5) (R)-Pantoate + beta-Alanine => Pantothenate. ATP + (R)-Pantoate + beta-Alanine <=> AMP + Diphosphate + Pantothenate (R02473, EC 6.3.2.1). Catalysed by pantoate--beta-alanine ligase: panC (V8V93_08030).

[Further reactions]
* Pantetheine 4'-phosphate <=> Dephospho-CoA. ATP + Pantetheine 4'-phosphate <=> Diphosphate + Dephospho-CoA (R03035, EC 2.7.7.3). Catalysed by pantetheine-phosphate adenylyltransferase: coaD (V8V93_10835).
* 3-Aminopropanal => beta-Alanine. 3-Aminopropanal + NAD+ + H2O <=> beta-Alanine + NADH + H+ (R00904, EC 1.2.1.3). Catalysed by aldehyde dehydrogenase (NAD+): V8V93_11475.
* Pantetheine 4'-phosphate <=> Dephospho-CoA. Dephospho-CoA + H2O <=> Pantetheine 4'-phosphate + AMP (R03036, EC 3.6.1.9). Catalysed by nucleoside triphosphate diphosphatase: mazG (V8V93_09895).
* Pyruvate => (S)-2-Acetolactate. (S)-2-Acetolactate + CO2 <=> 2 Pyruvate (R00226, EC 2.2.1.6). Catalysed by acetolactate synthase I/III small subunit: ilvN (V8V93_01905), ilvN (V8V93_10910), ilvN (V8V93_11350).
* (S)-2-Acetolactate => (R)-2,3-Dihydroxy-3-methylbutanoate. (R)-2,3-Dihydroxy-3-methylbutanoate + NADP+ <=> (S)-2-Acetolactate + NADPH + H+ (R04439, EC 1.1.1.86). Catalysed by ketol-acid reductoisomerase: ilvC (V8V93_06030), ilvC (V8V93_10915).
* (R)-2,3-Dihydroxy-3-methylbutanoate => 3-Methyl-2-oxobutanoic acid. (R)-2,3-Dihydroxy-3-methylbutanoate <=> 3-Methyl-2-oxobutanoic acid + H2O (R04441, EC 4.2.1.9). Catalysed by dihydroxy-acid dehydratase: ilvD (V8V93_07470), ilvD (V8V93_19355).
* 5,6-Dihydrouracil => 3-Ureidopropionate. 5,6-Dihydrouracil + H2O <=> 3-Ureidopropionate (R02269, EC 3.5.2.2). Catalysed by dihydropyrimidinase: hydA (V8V93_17135).

Name of this pathway: Pantothenate and CoA biosynthesis - Pseudodesulfovibrio methanolicus
KEGG pathway pmen00770
Class: Metabolism > Metabolism of cofactors and vitamins

[Modules complete in this genome]
* Valine/isoleucine biosynthesis, pyruvate => valine / 2-oxobutanoate => isoleucine (M00019)
